Glycosphingolipid catabolism

Organism: Bos taurus
Source: Reactome R-BTA-9840310; GO: glycosphingolipid catabolic process (GO:0046479)

Inferred computationally, by protein orthology, from the curated human pathway; names of forms and residue numbers follow that pathway's proteins.

PMID: 19836391, 29747811, 29802621, 32272755, 27157270

Parent pathway: Glycosphingolipid metabolism

Steps, following the curated links (steps without a link are placed after those that make their inputs):

(1) SUMF2 binds SUMF1, inhibiting SUMF1-mediated activation of arylsulfatases
Inputs: SUMF1 + SUMF2
Outputs: SUMF1:SUMF2
Location: endoplasmic reticulum lumen
Catalyst: SUMF2, enzyme inhibitor activity
Where:
  SUMF1:SUMF2 = complex of SUMF1, SUMF2
PMID: 15962010, 15708861, 27909074, 18508857

(2) SUMF1 mediates the oxidation of cysteine to formylglycine, producing active arylsulfatases
Inputs: NAD + ARS
Outputs: NADH + H2S + H+ + active ARS
Location: endoplasmic reticulum lumen
Catalyst: SUMF1, oxidoreductase activity (EC 1)
Inhibitors (-): SUMF1:SUMF2
Where:
  ARS = any of ARSA dimer, ARSB, A0A3Q1LGQ6, ARSL, ARSG, ARSH, ARSI, E1BKH3, ARSK, STS
  ARSA dimer = complex of ARSA(448-507), ARSA(19-444)
  H2S = hydrosulfide
  active ARS = any of active ARSA:Ca2+, OxA-ARSB, A0A3Q1LGQ6 {L-3-oxoalanine (Ser) at 89}, ARSL {L-3-oxoalanine (Ser) at 86}, OxA-ARSG, OxA-ARSH, OxA-ARSI, OxA-ARSJ homologue E1BKH3, OxA-ARSK, OxA-STS
  active ARSA:Ca2+ = complex of OxA-ARSA(19-444), Ca2+, ARSA(448-507)
  OxA-ARSA(19-444): with L-3-oxoalanine (Ser) at 69
  OxA-ARSB: with L-3-oxoalanine (Ser) at 91
  OxA-ARSG: with L-3-oxoalanine (Ser) at 84
  OxA-ARSH: with L-3-oxoalanine (Ser) at 55
  OxA-ARSI: with L-3-oxoalanine (Ser) at 93
  OxA-ARSJ homologue E1BKH3: with L-3-oxoalanine (Ser) at 122
  OxA-ARSK: with L-3-oxoalanine (Ser) at 90
  OxA-STS: with L-3-oxoalanine (Ser) at 75
PMID: 12757706, 14563551, 9699462, 12757705, 15657036, 8681943, 16368756
Leads to: step 3

(3) M6PR transports activated ARSA to the lysosome
Inputs: active ARSA:Ca2+ [endoplasmic reticulum lumen]
Outputs: active ARSA:Ca2+ [lysosomal lumen]
Catalyst: M6PR [transport vesicle], cargo receptor activity
PMID: 2960521, 1352293
Leads to: step 8, step 16

(4) PSAP is cleaved
Inputs: PSAP [lysosomal lumen]
Outputs: PSAP(195-273) [lysosomal lumen] + PSAP(60-142) [lysosomal lumen] + PSAP(311-391) [lysosomal membrane] + PSAP(405-486) [lysosomal lumen]
PMID: 29443946, 8573994, 19836391, 16230343, 3048308, 2001789, 8663398
Leads to: step 24, step 26, step 5

(5) PSAP(195-273) forms a dimer
Inputs: 2 PSAP(195-273)
Outputs: PSAP(195-273) dimer
Location: lysosomal lumen
Where:
  PSAP(195-273) dimer = complex of 2 PSAP(195-273)
PMID: 12518053, 7730378, 12510003
Leads to: step 6

(6) PSAP(195-273) dimer binds PE
Inputs: PE 30,32,34 [multivesicular body, internal vesicle membrane] + PSAP(195-273) dimer [lysosomal lumen]
Outputs: PSAP(195-273):PE [lysosomal lumen]
Catalyst: PSAP(195-273) dimer [lysosomal lumen], phosphatidylethanolamine binding
Where:
  PE 30,32,34 = any of PE(16:1/14:0), PE(16:1/16:0), PE(18:0/16:1), PE(18:1/16.1), PE(18:1/18:1)
  PE(16:1/14:0) = PE(16:1(9Z)/14:0) zwitterion
  PE(16:1/16:0) = PE(16:1(9Z)/16:0) zwitterion
  PE(18:0/16:1) = PE(18:0/16:1(9Z)) zwitterion
  PE(18:1/16.1) = 1-oleoyl-2-palmitoleoyl-sn-glycero-3-phosphoethanolamine zwitterion
  PE(18:1/18:1) = 1,2-dioleoyl-sn-glycero-3-phosphoethanolamine zwitterion
  PSAP(195-273):PE = complex of PSAP(195-273) dimer, PE 30,32,34
PMID: 12518053
Leads to: step 7

(7) PSAP(195-273) dimer:PE binds and mobilizes ligands
Inputs: PSAP(195-273) ligands [multivesicular body, internal vesicle membrane] + PSAP(195-273):PE [lysosomal lumen]
Outputs: PSAP(195-273):Ligands:PE [lysosomal lumen]
Catalyst: PSAP(195-273) dimer [lysosomal lumen], sphingolipid activator protein activity
Where:
  PSAP(195-273) ligands = any of GM1 ganglioside, GM3, Gal2Cer, Gb3Cer, Gb4, LacCer, SM4s
  GM1 ganglioside = alpha-N-acetylneuraminosyl-(2->3)-[beta-D-galactosyl-(1->3)-N-acetyl-beta-D-galactosaminyl-(1->4)]-beta-D-galactosyl-(1->4)-beta-D-glucosyl-(1<->1')-ceramide(1-)
  GM3 = alpha-N-acetylneuraminosyl-(2->3)-beta-D-galactosyl-(1->4)-beta-D-glucosyl-(1<->1')-N-acylsphingosine(1-)
  Gal2Cer = alpha-D-galactosyl-(1->4)-beta-D-galactosyl-(1<->1')-ceramide
  Gb3Cer = alpha-D-galactosyl-(1->4)-beta-D-galactosyl-(1->4)-beta-D-glucosyl-(1<->1)-ceramide
  Gb4 = N-acetyl-beta-D-galactosaminyl-(1->3)-alpha-D-galactosyl-(1->4)-beta-D-galactosyl-(1->4)-beta-D-glucosyl-(1<->1')-ceramide
  LacCer = beta-D-galactosyl-(1->4)-beta-D-glucosyl-(1<->1)-N-acylsphingoid
  SM4s = 1-(3-O-sulfonato-beta-D-galactosyl)ceramide(1-)
  PSAP(195-273):Ligands:PE = complex of PSAP(195-273) ligands, PSAP(195-273) dimer, PE 30,32,34
PMID: 1889421, 10942779, 12518053, 29802621
Leads to: step 8, step 10, step 9, step 20, step 17

(8) ARSA removes sulfate from PSAP(195-273):Sulfatide
Inputs: H2O + PSAP(195-273):Sulfatide:PE
Outputs: SO4(2-) + H+ + PSAP(195-273) dimer + PE 30,32,34 + GalCer
Location: lysosomal lumen
Catalyst: active ARSA:Ca2+, cerebroside-sulfatase activity (EC 3.1.6.8)
Where:
  PSAP(195-273):Sulfatide:PE = complex of PSAP(195-273) dimer, PE 30,32,34, SM4s
  SO4(2-) = sulfate
  GalCer = galactosylceramide
PMID: 1670590, 7628016, 12888274, 239890, 1678251, 235289, 1352993, 2562955, 9521684, 10196694
Leads to: step 24, step 7

(9) GLA hydrolyzes PSAP(195-273):Gal2Cer:PE
Inputs: H2O + PSAP(195-273):Gal2Cer:PE
Outputs: alpha-D-galactose + PSAP(195-273) dimer + PE 30,32,34 + GalCer
Location: lysosomal lumen
Catalyst: GLA dimer, alpha-galactosidase activity (EC 3.2.1.22)
Where:
  PSAP(195-273):Gal2Cer:PE = complex of PSAP(195-273) dimer, PE 30,32,34, Gal2Cer
  GLA dimer = complex of 2 GLA
PMID: 39940, 3014515, 15003450, 16595074, 7504405, 8370580, 8804427
Leads to: step 24, step 7

(10) Beta-galactosidases hydrolyse mobilized GM1 to mobilized GM2
Inputs: H2O + mobilized GM1
Outputs: mobilized GM2 + alpha-D-galactose
Location: lysosomal lumen
Catalyst: BGAL, beta-galactosidase activity (EC 3.2.1.23)
Where:
  mobilized GM1 = any of GM2A:GM1, PSAP(195-273):GM1:PE
  GM2A:GM1 = complex of GM1 ganglioside, GM2A(32-193)
  PSAP(195-273):GM1:PE = complex of GM1 ganglioside, PSAP(195-273) dimer, PE 30,32,34
  mobilized GM2 = any of GM2A:GM2, PSAP(195-273):GM2:PE
  GM2A:GM2 = complex of GM2A(32-193), GM2
  GM2 = N-acetyl-beta-D-galactosaminyl-(1->4)-[alpha-N-acetylneuraminyl-(2->3)]-beta-D-galactosyl-(1->4)-beta-D-glucosyl-(1<->1)-ceramide(1-)
  PSAP(195-273):GM2:PE = complex of PSAP(195-273) dimer, PE 30,32,34, GM2
  BGAL = any of GLB1 dimer, GLB1L, GLB1L2, GLB1L3
  GLB1 dimer = complex of 2 GLB1
PMID: 10942779, 18524657, 5822067, 1907800
Leads to: step 11

(11) bHEXA hydrolyzes GM2A:GM2 to GM2A:GM3
Inputs: H2O + GM2A:GM2
Outputs: GalNAc + GM2A(32-193) + GM3
Location: lysosomal lumen
Catalyst: bHEXA, beta-N-acetylhexosaminidase activity (EC 3.2.1.52)
Where:
  GalNAc = N-acetyl-D-galactosamine
  bHEXA = complex of HEXB dimer, HEXA dimer
  HEXB dimer = complex of 2 Mature HEXB
  Mature HEXB = complex of HEXB(50-107) {L-cystine (cross-link) at 93}, HEXB(122-311) {L-cystine (cross-link) at 137, L-cystine (cross-link) at 309}, HEXB(316-556) {L-cystine (cross-link) at 360}
  HEXA dimer = complex of 2 Mature HEXA
  Mature HEXA = complex of HEXA(23-73) {L-cystine (cross-link) at 58}, HEXA(88-528) {L-cystine (cross-link) at 104}
PMID: 1915858, 16478472, 2970528, 9217013, 3158659, 12374214, 1720305, 16698036, 29802621, 527942, 2971395
Leads to: step 12, step 17

(12) GM2A binds and mobilizes ligands
Inputs: GM2A ligands [multivesicular body, internal vesicle membrane] + GM2A(32-193) [lysosomal lumen]
Outputs: GM2A:Ligands [lysosomal lumen]
Catalyst: GM2A(32-193) [lysosomal lumen], sphingolipid activator protein activity
Where:
  GM2A ligands = any of GA1, GA2, GM1 ganglioside, GM2, SM4s, SM2
  GA1 = beta-D-galactosyl-(1->3)-N-acetyl-beta-D-galactosaminyl-(1->4)-beta-D-galactosyl-(1->4)-beta-D-glucosyl-(1<->1')-Cer
  GA2 = N-acetyl-beta-D-galactosaminyl-(1->4)-beta-D-galactosyl-(1->4)-beta-D-glucosyl-(1<->1')-N-acylsphingosine
  SM2 = N-acetyl-beta-D-galactosaminyl-(1->4)-beta-D-3-sulfogalactosyl-(1->4)-beta-D-glucosyl-(1<->1')-ceramide(1-)
  GM2A:Ligands = complex of GM2A(32-193), GM2A ligands
PMID: 1915858, 10942779, 12909021, 29802621
Leads to: step 13, step 10, step 11, step 14

(13) bHEXA,bHEXS hydrolyze GM2A:SM2
Inputs: H2O + GM2A:SM2
Outputs: GalNAc + GM2A(32-193) + SM3
Location: lysosomal lumen
Catalyst: bHEXA,bHEXS, beta-N-acetylhexosaminidase activity (EC 3.2.1.52)
Positive regulators: BMP [multivesicular body, internal vesicle membrane]
Where:
  GM2A:SM2 = complex of GM2A(32-193), SM2
  SM3 = beta-D-3-sulfogalactosyl-(1->4)-beta-D-glucosyl-(1<->1')-ceramide(1-)
  bHEXA,bHEXS = any of bHEXA, bHEXS
  bHEXS = complex of 2 HEXA dimer
  BMP = (S,S)-bis-(3-oleoylglycero)-1-phosphate(1-)
PMID: 11707436
Leads to: step 16, step 12

(14) Beta-galactosidases hydrolyze GM2A:GA1 to GM2A:GA2
Inputs: H2O + GM2A:GA1
Outputs: alpha-D-galactose + GM2A:GA2
Location: lysosomal lumen
Catalyst: BGAL, beta-galactosidase activity (EC 3.2.1.23)
Where:
  GM2A:GA1 = complex of GM2A(32-193), GA1
  GM2A:GA2 = complex of GA2, GM2A(32-193)
PMID: 15714521
Leads to: step 15

(15) bHEXA,bHEXB hydrolyze GM2A:GA2 to GM2A:LacCer
Inputs: H2O + GM2A:GA2
Outputs: GM2A:LacCer + GalNAc
Location: lysosomal lumen
Catalyst: bHEXA,bHEXB, beta-N-acetylhexosaminidase activity (EC 3.2.1.52)
Where:
  GM2A:LacCer = complex of LacCer, GM2A(32-193)
  bHEXA,bHEXB = any of bHEXA, bHEXB
  bHEXB = complex of 2 HEXB dimer
PMID: 5135907, 29747811, 29802621
Leads to: step 22

(16) ARSA removes sulfate from SM3
Inputs: H2O + SM3
Outputs: SO4(2-) + LacCer
Location: lysosomal lumen
Catalyst: active ARSA:Ca2+, cerebroside-sulfatase activity (EC 3.1.6.8)
PMID: 11350180, 5164093
Leads to: step 22

(17) NEU1,4 hydrolyze PSAP(195-273):GM3:PE
Inputs: H2O + PSAP(195-273):GM3:PE
Outputs: PSAP(195-273):LacCer:PE + SA
Location: lysosomal lumen
Catalyst: NEU1,4, exo-alpha-sialidase activity (EC 3.2.1.18)
Where:
  PSAP(195-273):GM3:PE = complex of GM3, PSAP(195-273) dimer, PE 30,32,34
  PSAP(195-273):LacCer:PE = complex of LacCer, PSAP(195-273) dimer, PE 30,32,34
  SA = N-acetylneuraminate
  NEU1,4 = any of NEU4-2, NEU1:GLB1:CTSA dimer
  NEU1:GLB1:CTSA dimer = complex of CTSA dimer, GLB1, NEU1
  CTSA dimer = complex of CTSA(29-326), CTSA(327-480)
PMID: 8591035, 8985184, 3136930, 1634229, 1756715, 15213228, 8370580
Leads to: step 22

(18) NEU2 cleaves GM3 to form LacCer (cytosol)
Inputs: H2O + GM3
Outputs: SA + LacCer
Location: cytosol
Catalyst: NEU2, exo-alpha-sialidase activity (EC 3.2.1.18)
PMID: 10191093

(19) NEU3 cleaves GM3 to form LacCer (plasma membrane)
Inputs: H2O [cytosol] + GM3 [plasma membrane]
Outputs: SA [cytosol] + LacCer [plasma membrane]
Catalyst: NEU3 [plasma membrane], exo-alpha-sialidase activity (EC 3.2.1.18)
PMID: 10861246

(20) bHEXA,bHEXB hydrolyze PSAP(195-273):Gb4Cer:PE
Inputs: H2O + PSAP(195-273):Gb4Cer:PE
Outputs: PSAP(195-273):Gb3Cer:PE + GalNAc
Location: lysosomal lumen
Catalyst: bHEXA,bHEXB, beta-N-acetylhexosaminidase activity (EC 3.2.1.52)
Where:
  PSAP(195-273):Gb4Cer:PE = complex of PSAP(195-273) dimer, PE 30,32,34, Gb4
  PSAP(195-273):Gb3Cer:PE = complex of Gb3Cer, PSAP(195-273) dimer, PE 30,32,34
PMID: 2965147, 5135907, 29747811, 12662933, 29802621, 2976757, 8370580, 2971395
Leads to: step 21

(21) GLA hydrolyzes PSAP(195-273):Gb3Cer:PE
Inputs: H2O + PSAP(195-273):Gb3Cer:PE
Outputs: PSAP(195-273):LacCer:PE + alpha-D-galactose
Location: lysosomal lumen
Catalyst: GLA dimer, alpha-galactosidase activity (EC 3.2.1.22)
PMID: 3014515, 15003450, 16595074, 7504405, 8370580
Leads to: step 22

(22) GLB1 hydrolyzes SapB/C:LacCer
Inputs: H2O + Sap B/C:LacCer
Outputs: alpha-D-galactose + Sap B/C:GlcCer
Location: lysosomal lumen
Catalyst: BGAL, beta-galactosidase activity (EC 3.2.1.23)
Where:
  Sap B/C:LacCer = any of PSAP(195-273):LacCer:PE, PSAP(311-391):LacCer:PE
  PSAP(311-391):LacCer:PE = complex of PSAP(311-391), LacCer, PE 30,32,34
  Sap B/C:GlcCer = any of PSAP(195-273):GlcCer:PE, PSAP(311-391):GlcCer:PE
  PSAP(195-273):GlcCer:PE = complex of GlcCer, PSAP(195-273) dimer, PE 30,32,34
  GlcCer = beta-D-glucosyl-N-acylsphingosine
  PSAP(311-391):GlcCer:PE = complex of GlcCer, PSAP(311-391), PE 30,32,34
PMID: 5822067, 29802621, 8370580
Leads to: step 23

(23) GBA1:SAPC hydrolyzes GlcCer
Inputs: H2O + GlcCer
Outputs: Ceramide + Glc
Location: lysosomal lumen
Catalyst: GBA1:SAPC [lysosomal membrane], glucosylceramidase activity (EC 3.2.1.45)
Where:
  Ceramide = N-acylsphingoid
  Glc = D-glucopyranose
  GBA1:SAPC = complex of GBA1, PSAP(311-391)
PMID: 8889578, 10781797, 28126847, 3456607
Leads to: step 26

(24) GALC hydrolyzes GalCer
Inputs: H2O + GalCer
Outputs: Ceramide + Glc
Location: lysosomal lumen
Catalyst: GALC, galactosylceramidase activity (EC 3.2.1.46)
Positive regulators: PSAP(60-142)
PMID: 2717620, 9338580, 8281145, 15773042, 7852280, 8399327
Leads to: step 26

(25) SMPD1 hydrolyzes SPHM
Inputs: H2O + SPHM d18:1
Outputs: H+ + Ceramide + ChoP
Location: lysosomal lumen
Catalyst: SMPD1(47-631), sphingomyelin phosphodiesterase activity (EC 3.1.4.12)
Where:
  SPHM d18:1 = sphingomyelin d18:1
  ChoP = choline phosphate(1-)
PMID: 1840600, 1718266, 19405096, 1740330
Leads to: step 26

(26) ASAH1 hydrolyzes ceramide
Inputs: H2O + Ceramide
Outputs: RCOO- + SPG
Location: lysosomal lumen
Catalyst: ASAH1, N-acylsphingosine amidohydrolase activity (EC 3.5.1.23)
Positive regulators: PSAP(405-486)
Where:
  RCOO- = fatty acid anion
  SPG = sphingoid base(1+)
  ASAH1 = complex of ASAH1(143-395), ASAH1(22-142)
PMID: 10406958, 29692406, 7744740, 10993717, 8955159

(27) GBA2 hydrolyzes GlcCer (plasma membrane)
Inputs: H2O [cytosol] + GlcCer [plasma membrane]
Outputs: Glc [cytosol] + ceramide [plasma membrane]
Catalyst: GBA2 [plasma membrane], glucosylceramidase activity (EC 3.2.1.45)
Where:
  ceramide = N-acylsphingoid
PMID: 17105727, 11489889
Leads to: step 30
Leads on, in another pathway, to: CERK phosphorylates CERA to form C1P (in Glycosphingolipid biosynthesis); SGMS2 transfers phosphocholine onto ceramide (in Sphingolipid de novo biosynthesis); UGT8 transfers Gal from UDP-Gal to CERA (in Glycosphingolipid biosynthesis)

(28) SMPD2 and 3 hydrolyze sphingomyelin (plasma membrane)
Inputs: H2O [cytosol] + SPHM d18:1 [plasma membrane]
Outputs: ChoP [plasma membrane] + ceramide [plasma membrane] + H+ [cytosol]
Catalyst: SMPD2,3:Mg2+ [plasma membrane], sphingomyelin phosphodiesterase activity (EC 3.1.4.12)
Where:
  SMPD2,3:Mg2+ = complex of SMPD3, Mg2+
PMID: 12566438, 9520418, 10823942
Follows, from another pathway: SGMS2 transfers phosphocholine onto ceramide (in Sphingolipid de novo biosynthesis)
Leads to: step 30
Leads on, in another pathway, to: CERK phosphorylates CERA to form C1P (in Glycosphingolipid biosynthesis); SGMS2 transfers phosphocholine onto ceramide (in Sphingolipid de novo biosynthesis); UGT8 transfers Gal from UDP-Gal to CERA (in Glycosphingolipid biosynthesis)

(29) ENPP7 hydrolyzes sphingomyelin
Inputs: H2O [cytosol] + SPHM d18:1 [plasma membrane]
Outputs: ChoP [plasma membrane] + ceramide [plasma membrane] + H+ [cytosol]
Catalyst: ENPP7 [plasma membrane], sphingomyelin phosphodiesterase activity (EC 3.1.4.12)
PMID: 15458386, 12885774
Follows, from another pathway: SGMS2 transfers phosphocholine onto ceramide (in Sphingolipid de novo biosynthesis)
Leads to: step 30
Leads on, in another pathway, to: CERK phosphorylates CERA to form C1P (in Glycosphingolipid biosynthesis); SGMS2 transfers phosphocholine onto ceramide (in Sphingolipid de novo biosynthesis); UGT8 transfers Gal from UDP-Gal to CERA (in Glycosphingolipid biosynthesis)

(30) ASAH2 hydrolyzes ceramide (plasma membrane)
Inputs: H2O [cytosol] + ceramide [plasma membrane]
Outputs: RCOO- [cytosol] + SPG [plasma membrane]
Catalyst: ASAH2-like proteins [plasma membrane], N-acylsphingosine amidohydrolase activity (EC 3.5.1.23)
Where:
  ASAH2-like proteins = any of ASAH2
PMID: 15845354, 16229686

(31) GBA3 hydrolyzes GlcCer (cytosol)
Inputs: GlcCer + H2O
Outputs: Glc + CERA
Location: cytosol
Catalyst: GBA3, glucosylceramidase activity (EC 3.2.1.45)
Where:
  CERA = N-acylsphingoid
PMID: 11784319, 12594539, 20728381

(32) SMPD4 hydrolyzes sphingomyelin (ER membrane)
Inputs: SPHM d18:1 [endoplasmic reticulum membrane] + H2O [endoplasmic reticulum lumen]
Outputs: ChoP [endoplasmic reticulum lumen] + ceramide [endoplasmic reticulum membrane] + H+ [cytosol]
Catalyst: SMPD4:Mg2+ [endoplasmic reticulum membrane], sphingomyelin phosphodiesterase activity (EC 3.1.4.12)
Where:
  SMPD4:Mg2+ = complex of SMPD4, Mg2+
PMID: 31495489, 16517606
Leads on, in another pathway, to: ACER1 hydrolyzes ceramide (endoplasmic reticulum) (in Sphingolipid catabolism)

Participating genes (37): A0A3Q1LGQ6, ARSA, ARSB, ARSG, ARSH, ARSI, ARSK, ARSL, ASAH1, ASAH2, CTSA, E1BKH3, ENPP7, GALC, GBA1, GBA2, GBA3, GLA, GLB1, GLB1L, GLB1L2, GLB1L3, GM2A, HEXA, HEXB, M6PR, NEU1, NEU2, NEU3, NEU4, PSAP, SMPD1, SMPD3, SMPD4, STS, SUMF1, SUMF2